Valine, leucine and isoleucine degradation - Burkholderia seminalis
KEGG pathway bsem00280
Organism: Burkholderia seminalis (Prokaryotes > Bacteria > Betaproteobacteria > Burkholderia)
The steps and any description are KEGG's general ones. This genome's genes are matched to them by orthology.
Class: Metabolism > Amino acid metabolism

Leucine degradation, leucine => acetoacetate + acetyl-CoA (module M00036, complete in this genome)
1) L-Leucine <=> 4-Methyl-2-oxopentanoate. L-Leucine + 2-Oxoglutarate <=> 4-Methyl-2-oxopentanoate + L-Glutamate (R01090, EC 2.6.1.42). Catalysed by branched-chain amino acid aminotransferase: WJ12_27600, WJ12_13190.
2) 4-Methyl-2-oxopentanoate + Enzyme N6-(lipoyl)lysine => [Dihydrolipoyllysine-residue (2-methylpropanoyl)transferase] S-(3-methylbutanoyl)dihydrolipoyllysine. 4-Methyl-2-oxopentanoate + Thiamin diphosphate <=> 3-Methyl-1-hydroxybutyl-ThPP + CO2 (R07601, EC 1.2.4.4). Catalysed by 2-oxoisovalerate dehydrogenase E1 component subunit alpha: WJ12_06065; 2-oxoisovalerate dehydrogenase E1 component subunit beta: WJ12_06070. Then: 3-Methyl-1-hydroxybutyl-ThPP + Enzyme N6-(lipoyl)lysine <=> [Dihydrolipoyllysine-residue (2-methylpropanoyl)transferase] S-(3-methylbutanoyl)dihydrolipoyllysine + Thiamin diphosphate (R07602, EC 1.2.4.4). Catalysed by 2-oxoisovalerate dehydrogenase E1 component subunit alpha: WJ12_06065; 2-oxoisovalerate dehydrogenase E1 component subunit beta: WJ12_06070.
3) [Dihydrolipoyllysine-residue (2-methylpropanoyl)transferase] S-(3-methylbutanoyl)dihydrolipoyllysine => 3-Methylbutanoyl-CoA + Enzyme N6-(dihydrolipoyl)lysine. 3-Methylbutanoyl-CoA + Enzyme N6-(dihydrolipoyl)lysine <=> CoA + [Dihydrolipoyllysine-residue (2-methylpropanoyl)transferase] S-(3-methylbutanoyl)dihydrolipoyllysine (R04097, EC 2.3.1.168). Catalysed by 2-oxoisovalerate dehydrogenase E2 component (dihydrolipoyl transacylase): WJ12_06075.
4) Enzyme N6-(dihydrolipoyl)lysine => Enzyme N6-(lipoyl)lysine. Enzyme N6-(dihydrolipoyl)lysine + NAD+ <=> Enzyme N6-(lipoyl)lysine + NADH + H+ (R07618, EC 1.8.1.4). Catalysed by dihydrolipoyl dehydrogenase: WJ12_06080, WJ12_10760, WJ12_07445.
5) From the product of step 3: 3-Methylbutanoyl-CoA => 3-Methylcrotonyl-CoA. 3-Methylbutanoyl-CoA + FAD <=> 3-Methylcrotonyl-CoA + FADH2 (R04095, EC 1.3.8.4, 1.3.8.7). Catalysed by acyl-CoA dehydrogenase: WJ12_21145, WJ12_08250, WJ12_26530; isovaleryl-CoA dehydrogenase: WJ12_32205.
6) 3-Methylcrotonyl-CoA => 3-Methylglutaconyl-CoA. ATP + 3-Methylcrotonyl-CoA + HCO3- <=> ADP + Orthophosphate + 3-Methylglutaconyl-CoA (R04138, EC 6.4.1.4). Catalysed by 3-methylcrotonyl-CoA carboxylase alpha subunit: WJ12_32190; 3-methylcrotonyl-CoA carboxylase beta subunit: WJ12_32200.
7) 3-Methylglutaconyl-CoA <=> (S)-3-Hydroxy-3-methylglutaryl-CoA. (S)-3-Hydroxy-3-methylglutaryl-CoA <=> 3-Methylglutaconyl-CoA + H2O (R02085, EC 4.2.1.18). Catalysed by methylglutaconyl-CoA hydratase: WJ12_28455, WJ12_32195.
8) (S)-3-Hydroxy-3-methylglutaryl-CoA => Acetoacetate. (S)-3-Hydroxy-3-methylglutaryl-CoA <=> Acetyl-CoA + Acetoacetate (R01360, EC 4.1.3.4). Catalysed by hydroxymethylglutaryl-CoA lyase: WJ12_14850, WJ12_33210, WJ12_08385.

Further reactions
- 3-Methyl-2-oxobutanoic acid + Thiamin diphosphate => 2-Methyl-1-hydroxypropyl-ThPP. 3-Methyl-2-oxobutanoic acid + Thiamin diphosphate <=> 2-Methyl-1-hydroxypropyl-ThPP + CO2 (R07599, EC 1.2.4.4). Catalysed by 2-oxoisovalerate dehydrogenase E1 component subunit alpha: WJ12_06065; 2-oxoisovalerate dehydrogenase E1 component subunit beta: WJ12_06070.
- 2-Methyl-1-hydroxypropyl-ThPP + Enzyme N6-(lipoyl)lysine <=> [Dihydrolipoyllysine-residue (2-methylpropanoyl)transferase] S-(2-methylpropanoyl)dihydrolipoyllysine + Thiamin diphosphate (R07600, EC 1.2.4.4). Catalysed by 2-oxoisovalerate dehydrogenase E1 component subunit alpha: WJ12_06065; 2-oxoisovalerate dehydrogenase E1 component subunit beta: WJ12_06070.
- (S)-3-Methyl-2-oxopentanoic acid + Thiamin diphosphate => 2-Methyl-1-hydroxybutyl-ThPP. (S)-3-Methyl-2-oxopentanoic acid + Thiamin diphosphate <=> 2-Methyl-1-hydroxybutyl-ThPP + CO2 (R07603, EC 1.2.4.4). Catalysed by 2-oxoisovalerate dehydrogenase E1 component subunit alpha: WJ12_06065; 2-oxoisovalerate dehydrogenase E1 component subunit beta: WJ12_06070.
- Enzyme N6-(lipoyl)lysine + 2-Methyl-1-hydroxybutyl-ThPP => [Dihydrolipoyllysine-residue (2-methylpropanoyl)transferase] S-(2-methylbutanoyl)dihydrolipoyllysine + Thiamin diphosphate. 2-Methyl-1-hydroxybutyl-ThPP + Enzyme N6-(lipoyl)lysine <=> [Dihydrolipoyllysine-residue (2-methylpropanoyl)transferase] S-(2-methylbutanoyl)dihydrolipoyllysine + Thiamin diphosphate (R07604, EC 1.2.4.4). Catalysed by 2-oxoisovalerate dehydrogenase E1 component subunit alpha: WJ12_06065; 2-oxoisovalerate dehydrogenase E1 component subunit beta: WJ12_06070.
- [Dihydrolipoyllysine-residue (2-methylpropanoyl)transferase] S-(2-methylbutanoyl)dihydrolipoyllysine => (S)-2-Methylbutanoyl-CoA + Enzyme N6-(dihydrolipoyl)lysine. (S)-2-Methylbutanoyl-CoA + Enzyme N6-(dihydrolipoyl)lysine <=> CoA + [Dihydrolipoyllysine-residue (2-methylpropanoyl)transferase] S-(2-methylbutanoyl)dihydrolipoyllysine (R03174, EC 2.3.1.168). Catalysed by 2-oxoisovalerate dehydrogenase E2 component (dihydrolipoyl transacylase): WJ12_06075.
- (S)-2-Methylbutanoyl-CoA => 2-Methylbut-2-enoyl-CoA. (S)-2-Methylbutanoyl-CoA + Acceptor <=> 2-Methylbut-2-enoyl-CoA + Reduced acceptor (R03172, EC 1.3.8.7). Catalysed by acyl-CoA dehydrogenase: WJ12_21145, WJ12_08250, WJ12_26530.
- 2-Methylbut-2-enoyl-CoA => (2S,3S)-3-Hydroxy-2-methylbutanoyl-CoA. (2S,3S)-3-Hydroxy-2-methylbutanoyl-CoA <=> 2-Methylbut-2-enoyl-CoA + H2O (R04204, EC 4.2.1.17). Catalysed by enoyl-CoA hydratase: WJ12_02340.
- 2-Methylacetoacetyl-CoA => Propanoyl-CoA + Acetyl-CoA. Propanoyl-CoA + Acetyl-CoA <=> CoA + 2-Methylacetoacetyl-CoA (R00927, EC 2.3.1.16). Catalysed by acetyl-CoA acyltransferase: WJ12_13605.
- Acetyl-CoA <=> Acetoacetyl-CoA. 2 Acetyl-CoA <=> CoA + Acetoacetyl-CoA (R00238, EC 2.3.1.16, 2.3.1.9). Catalysed by acetyl-CoA C-acetyltransferase: WJ12_13870, WJ12_09540, WJ12_18670, WJ12_08975, WJ12_18095; acetyl-CoA acyltransferase: WJ12_13605.
- [Dihydrolipoyllysine-residue (2-methylpropanoyl)transferase] S-(2-methylpropanoyl)dihydrolipoyllysine => 2-Methylpropanoyl-CoA + Enzyme N6-(dihydrolipoyl)lysine. 2-Methylpropanoyl-CoA + Enzyme N6-(dihydrolipoyl)lysine <=> CoA + [Dihydrolipoyllysine-residue (2-methylpropanoyl)transferase] S-(2-methylpropanoyl)dihydrolipoyllysine (R02662, EC 2.3.1.168). Catalysed by 2-oxoisovalerate dehydrogenase E2 component (dihydrolipoyl transacylase): WJ12_06075.
- 2-Methylpropanoyl-CoA => 2-Methylprop-2-enoyl-CoA. 2-Methylpropanoyl-CoA + Acceptor <=> 2-Methylprop-2-enoyl-CoA + Reduced acceptor (R02661, EC 1.3.8.7). Catalysed by acyl-CoA dehydrogenase: WJ12_21145, WJ12_08250, WJ12_26530.
- 2-Methylprop-2-enoyl-CoA => (S)-3-Hydroxyisobutyryl-CoA. 2-Methylprop-2-enoyl-CoA + H2O <=> (S)-3-Hydroxyisobutyryl-CoA (R04224, EC 4.2.1.17). Catalysed by enoyl-CoA hydratase: WJ12_02340.
- (S)-3-Hydroxyisobutyrate <=> (S)-Methylmalonate semialdehyde. (S)-3-Hydroxyisobutyrate + NAD+ <=> (S)-Methylmalonate semialdehyde + NADH + H+ (R05066, EC 1.1.1.31). Catalysed by 3-hydroxyisobutyrate dehydrogenase: WJ12_19100, WJ12_30870, WJ12_25645, WJ12_09940.
- (S)-Methylmalonate semialdehyde => Methylmalonate. (S)-Methylmalonate semialdehyde + NAD+ + H2O <=> Methylmalonate + NADH + H+ (R03869, EC 1.2.1.3). Catalysed by aldehyde dehydrogenase (NAD+): WJ12_19480, WJ12_12160, WJ12_22330, WJ12_08795, WJ12_19105, WJ12_19840.
- 3-Methylcrotonyl-CoA <=> 3-Hydroxyisovaleryl-CoA. 3-Hydroxyisovaleryl-CoA <=> 3-Methylcrotonyl-CoA + H2O (R04137, EC 4.2.1.17). Catalysed by enoyl-CoA hydratase: WJ12_02340.
- Acetoacetate <=> Acetoacetyl-CoA. Succinyl-CoA + Acetoacetate <=> Succinate + Acetoacetyl-CoA (R00410, EC 2.8.3.5). Catalysed by 3-oxoacid CoA-transferase subunit A: WJ12_07220; 3-oxoacid CoA-transferase subunit B: WJ12_07225.
- L-Valine <=> 3-Methyl-2-oxobutanoic acid. L-Valine + 2-Oxoglutarate <=> 3-Methyl-2-oxobutanoic acid + L-Glutamate (R01214, EC 2.6.1.42). Catalysed by branched-chain amino acid aminotransferase: WJ12_27600, WJ12_13190.
- 2-Methyl-3-oxopropanoate => Propanoyl-CoA. 2-Methyl-3-oxopropanoate + CoA + NAD+ <=> Propanoyl-CoA + CO2 + NADH + H+ (R00922, EC 1.2.1.27). Catalysed by malonate-semialdehyde dehydrogenase (acetylating) / methylmalonate-semialdehyde dehydrogenase: WJ12_07060, WJ12_30875, WJ12_25650, WJ12_27065.
- L-Isoleucine <=> (S)-3-Methyl-2-oxopentanoic acid. L-Isoleucine + 2-Oxoglutarate <=> (S)-3-Methyl-2-oxopentanoic acid + L-Glutamate (R02199, EC 2.6.1.42). Catalysed by branched-chain amino acid aminotransferase: WJ12_27600, WJ12_13190.
- L-3-Aminoisobutanoate <=> (S)-Methylmalonate semialdehyde. L-Alanine + (S)-Methylmalonate semialdehyde <=> Pyruvate + L-3-Aminoisobutanoate (R04187, EC 2.6.1.18). Catalysed by beta-alanine--pyruvate transaminase: WJ12_27060.

Modules complete in this genome
- Leucine degradation, leucine => acetoacetate + acetyl-CoA (M00036)
